Organism: Thermomonospora echinospora. Proteins placed by automatic annotation (unreviewed entries).

Member: purine-nucleoside phosphorylase (EC 2.4.2.1). Genes: SAMN04489712_104561 (A0A1H5ZI45)
  a purine 2'-deoxy-D-ribonucleoside + phosphate = a purine nucleobase + 2-deoxy-alpha-D-ribose 1-phosphate [RHEA:36431]

Pathway: purine nucleoside salvage (purine metabolism) in Thermomonospora echinospora.
